# Phosphotransferase system (PTS) - Pectobacterium polonicum
KEGG pathway ppoo02060
Organism: Pectobacterium polonicum (Prokaryotes > Bacteria > Enterobacteria > Pectobacterium)
Genes are placed on KEGG's reference pathway by orthology. The organism may not use every step.
Only part of this genome's gene assignments is listed here.
Class: Environmental Information Processing > Membrane transport

Interactions and regulation (reference wiring, genes placed by orthology):
* ptsI activates ptsH by phosphorylation.
* ptsH activates the complex of crr + ptsG, nagE, crr, LW347_02110 [scrA], the complex of ascF + crr, the complex of treB + crr, the complex of LW347_00070 [celB]/LW347_11750 [celB] + LW347_00170 [celA], LW347_21175 [mtlA], the complex of LW347_10060 [manZ] + LW347_10065 [manY] + manX/LW347_20185 [manXa], LW347_04090 [srlB] and LW347_10220 [ulaA] by phosphorylation.
* The complex of crr + ptsG is linked to D-Glucose 6-phosphate (relation type not given).
* The complex of LW347_10060 [manZ] + LW347_10065 [manY] + manX/LW347_20185 [manXa] is linked to D-Mannose 6-phosphate (relation type not given).
* nagE is linked to N-Acetyl-D-glucosamine 6-phosphate (relation type not given).
* crr is linked to Maltose 6'-phosphate/D-Glucose 6-phosphate (relation type not given).
* LW347_02110 [scrA] is linked to Sucrose 6-phosphate (relation type not given).
* The complex of ascF + crr is linked to Arbutin 6-phosphate/Salicin 6-phosphate/6-Phospho-beta-D-glucosyl-(1,4)-D-glucose (relation type not given).
* crr is linked to N-Acetylmuramic acid 6-phosphate (relation type not given).
* The complex of treB + crr is linked to alpha,alpha'-Trehalose 6-phosphate (relation type not given).
* LW347_04090 [srlB] is linked to Sorbitol 6-phosphate (relation type not given).
* LW347_21175 [mtlA] is linked to D-Mannitol 1-phosphate (relation type not given).
* LW347_10220 [ulaA] is linked to L-Ascorbate 6-phosphate (relation type not given).
* The complex of LW347_00070 [celB]/LW347_11750 [celB] + LW347_00170 [celA] is linked to N,N'-Diacetylchitobiose 6'-phosphate/6-Phospho-beta-D-glucosyl-(1,4)-D-glucose (relation type not given).
* ptsI activates fruB/ptsH by phosphorylation.
* fruB/ptsH activates fruA group (fruA, LW347_01970 [fruA], LW347_01975 [fruAb], LW347_01980 [fruB]) by phosphorylation.
* D-Glucose is linked to the complex of crr + ptsG (relation type not given).
* D-Mannose is linked to the complex of LW347_10060 [manZ] + LW347_10065 [manY] + manX/LW347_20185 [manXa] (relation type not given).
* fruK is linked to beta-D-Fructose 1,6-bisphosphate (relation type not given).
* N-Acetyl-D-glucosamine is linked to nagE (relation type not given).
* Maltose/D-Glucose is linked to crr (relation type not given).
* ptsP activates npr by phosphorylation.
* npr activates ptsN by phosphorylation.
* Sucrose is linked to LW347_02110 [scrA] (relation type not given).
* Arbutin/Salicin/Cellobiose is linked to the complex of ascF + crr (relation type not given).
* Nitrogen is linked to ptsN (relation type not given).
* alpha,alpha-Trehalose is linked to the complex of treB + crr (relation type not given).
* N-Acetylmuramate is linked to crr (relation type not given).
* D-Sorbitol is linked to LW347_04090 [srlB] (relation type not given).
* Mannitol is linked to LW347_21175 [mtlA] (relation type not given).
* Ascorbate is linked to LW347_10220 [ulaA] (relation type not given).
* Cellobiose/Chitobiose is linked to the complex of LW347_00070 [celB]/LW347_11750 [celB] + LW347_00170 [celA] (relation type not given).

Genes:
* fruK (LW347_08640): 1-phosphofructokinase [K00882; EC 2.7.1.56]
* ascF (LW347_11015): PTS cellobiose/arbutin/salicin transporter subunit IIBC [K02753; EC 2.7.1.-]
* LW347_00170: PTS sugar transporter subunit IIB [K02760; EC 2.7.1.196, 2.7.1.205]
* LW347_00070: PTS sugar transporter subunit IIC [K02761]
* LW347_11750: PTS sugar transporter subunit IIC [K02761]
* LW347_01980: fructose PTS system EIIA component [K02768; EC 2.7.1.202]
* LW347_01975: fructose PTS system EIIB component [K02769; EC 2.7.1.202]
* LW347_01970: fructose PTS system EIIBC or EIIC component [K02770; EC 2.7.1.202]
* fruA (LW347_08645): PTS fructose transporter subunit IIBC [K02770; EC 2.7.1.202]
* crr (LW347_04225): PTS glucose transporter subunit IIA [K02777; EC 2.7.1.-]
* ptsG (LW347_12680): PTS glucose transporter subunit IIBC [K02779; EC 2.7.1.199]
* LW347_04090: glucitol/sorbitol PTS system EIIA component [K02781; EC 2.7.1.198]
* ptsH (LW347_04235): phosphocarrier protein HPr [K02784]
* LW347_20185: mannose PTS system EIIA component [K02793; EC 2.7.1.191]
* manX (LW347_10070): PTS mannose transporter subunit IIAB [K02794; EC 2.7.1.191]
* LW347_10065: mannose PTS system EIIC component [K02795]
* LW347_10060: mannose PTS system EIID component [K02796]
* LW347_21175: mannitol PTS system EIICBA or EIICB component [K02800; EC 2.7.1.197]
* nagE (LW347_06660): N-acetylglucosamine PTS system EIICBA or EIICB component [K02804; EC 2.7.1.193]
* ptsN (LW347_01700): nitrogen PTS system EIIA component [K02806; EC 2.7.1.-]
* LW347_02110: sucrose-specific PTS transporter subunit IIBC [K02810; EC 2.7.1.211]
* treB (LW347_14120): trehalose PTS system EIIBC or EIIBCA component [K02819; EC 2.7.1.201]
* LW347_10220: PTS sugar transporter subunit IIC [K03475]
* ptsI (LW347_04230): phosphoenolpyruvate-protein phosphotransferase (PTS system enzyme I) [K08483; EC 2.7.3.9]
* ptsP (LW347_05150): phosphotransferase system, enzyme I, PtsP [K08484; EC 2.7.3.9]
* npr (LW347_01690): phosphocarrier protein NPr [K08485]
* fruB (LW347_08635): multiphosphoryl transfer protein [K11183; EC 2.7.1.202]
